Organism: Allolucifera butyrica. Proteins placed by automatic annotation (unreviewed entries).

Sub-pathway: S-adenosylmethioninamine from S-adenosyl-L-methionine
Step 1 of 1: adenosylmethionine decarboxylase (EC 4.1.1.50). Genes: speD (LUCI_0285, A0A498R1Q3), speH (LUCI_0890, A0A498R3C1), speH (LUCI_3761, A0A498RH73)
  S-adenosyl-L-methionine + H(+) = S-adenosyl 3-(methylsulfanyl)propylamine + CO2 [RHEA:15981]

Pathway: S-adenosylmethioninamine biosynthesis (amine and polyamine biosynthesis) in Allolucifera butyrica.
